Glutathione metabolism in Cellulomonas cellasea

Class: Sulfur metabolism. Proteins placed by automatic annotation (unreviewed entries).

Member: glutathione gamma-glutamate hydrolase (EC 3.4.19.13); gamma-glutamyltransferase (EC 2.3.2.2). Genes: ggt_2 (CCE01nite_25170, A0A4Y3L0J9)
  glutathione + H2O = L-cysteinylglycine + L-glutamate [RHEA:28807]
  an N-terminal (5-L-glutamyl)-[peptide] + an alpha-amino acid = 5-L-glutamyl amino acid + an N-terminal L-alpha-aminoacyl-[peptide] [RHEA:23904]
  an S-substituted glutathione + H2O = an S-substituted L-cysteinylglycine + L-glutamate [RHEA:59468]
